A KEGG organism pathway
Organism: Paracoccus sp. Arc7-R13 (Prokaryotes > Bacteria > Alphaproteobacteria > Paracoccus)
Genes are placed on KEGG's reference pathway by orthology. The organism may not use every step.

Reaction sequence 1 (genes listed for only part of it):
1. L-Glutamate => 4-Aminobutanoate. Reaction R00261. No gene is listed for this step.
2. 4-Aminobutanoate <=> Succinate semialdehyde. 4-Aminobutanoate + 2-Oxoglutarate <=> Succinate semialdehyde + L-Glutamate (R01648, EC 2.6.1.19). Catalysed by 4-aminobutyrate aminotransferase: EOJ32_01260. Alternatively: 4-Aminobutanoate + Pyruvate <=> Succinate semialdehyde + L-Alanine (R10178, EC 2.6.1.96). Catalysed by 4-aminobutyrate---pyruvate transaminase: EOJ32_05075.
3. Succinate semialdehyde => Succinate. Succinate semialdehyde + NAD+ + H2O <=> Succinate + NADH + H+ (R00713, EC 1.2.1.16). Catalysed by succinate-semialdehyde dehydrogenase / glutarate-semialdehyde dehydrogenase: EOJ32_03715. Alternatively: Succinate semialdehyde + NADP+ + H2O <=> Succinate + NADPH + H+ (R00714, EC 1.2.1.16, 1.2.1.79). Catalysed by succinate-semialdehyde dehydrogenase / glutarate-semialdehyde dehydrogenase: EOJ32_03715.

Further reactions:
* L-Glutamate <=> Ammonia + 2-Oxoglutarate. L-Glutamate + NAD+ + H2O <=> 2-Oxoglutarate + Ammonia + NADH + H+ (R00243, EC 1.4.1.3). Catalysed by glutamate dehydrogenase (NAD(P)+): EOJ32_03880.
* L-Glutamate <=> Ammonia + 2-Oxoglutarate. L-Glutamate + NADP+ + H2O <=> 2-Oxoglutarate + Ammonia + NADPH + H+ (R00248, EC 1.4.1.13, 1.4.1.3). Catalysed by glutamate dehydrogenase (NAD(P)+): EOJ32_03880; glutamate synthase (NADPH) large chain: EOJ32_00710; glutamate synthase (NADPH) small chain: EOJ32_00720.
* L-Glutamine + 2-Oxoglutarate => L-Glutamate. 2 L-Glutamate + NADP+ <=> L-Glutamine + 2-Oxoglutarate + NADPH + H+ (R00114, EC 1.4.1.13). Catalysed by glutamate synthase (NADPH) large chain: EOJ32_00710; glutamate synthase (NADPH) small chain: EOJ32_00720.
* L-Glutamate => L-Glutamine. ATP + L-Glutamate + Ammonia <=> ADP + Orthophosphate + L-Glutamine (R00253, EC 6.3.1.2). Catalysed by glutamine synthetase: glnA (EOJ32_10845), EOJ32_13720, EOJ32_14390.
* L-Glutamine => Ammonia + L-Glutamate. L-Glutamine + H2O <=> L-Glutamate + Ammonia (R00256, EC 3.5.1.2, 6.3.5.5). Catalysed by glutaminase: EOJ32_02335; carbamoyl-phosphate synthase large subunit: EOJ32_02675; carbamoyl-phosphate synthase small subunit: EOJ32_13480; phosphoribosylformylglycinamidine synthase subunit PurQ / glutaminase: purQ (EOJ32_15250).
* L-Glutamine => Carbamoyl phosphate. 2 ATP + L-Glutamine + HCO3- + H2O <=> 2 ADP + Orthophosphate + L-Glutamate + Carbamoyl phosphate (R00575, EC 6.3.5.5). Catalysed by carbamoyl-phosphate synthase large subunit: EOJ32_02675; carbamoyl-phosphate synthase small subunit: EOJ32_13480.
* L-Glutamine => D-Glucosamine 6-phosphate. L-Glutamine + D-Fructose 6-phosphate <=> L-Glutamate + D-Glucosamine 6-phosphate (R00768, EC 2.6.1.16). Catalysed by glutamine---fructose-6-phosphate transaminase (isomerizing): glmS (EOJ32_13125).
* L-Glutamine => 5-Phosphoribosylamine. 5-Phosphoribosylamine + Diphosphate + L-Glutamate <=> L-Glutamine + 5-Phospho-alpha-D-ribose 1-diphosphate + H2O (R01072, EC 2.4.2.14). Catalysed by amidophosphoribosyltransferase: EOJ32_10630.
* (S)-1-Pyrroline-5-carboxylate <=> L-Glutamate. (S)-1-Pyrroline-5-carboxylate + NAD+ + 2 H2O <=> L-Glutamate + NADH + H+ (R00707, EC 1.2.1.88). Catalysed by RHH-type transcriptional regulator, proline utilization regulon repressor / proline dehydrogenase / delta 1-pyrroline-5-carboxylate dehydrogenase: putA (EOJ32_16525).
* (S)-1-Pyrroline-5-carboxylate <=> L-Glutamate. (S)-1-Pyrroline-5-carboxylate + NADP+ + 2 H2O <=> L-Glutamate + NADPH + H+ (R00708, EC 1.2.1.88). Catalysed by RHH-type transcriptional regulator, proline utilization regulon repressor / proline dehydrogenase / delta 1-pyrroline-5-carboxylate dehydrogenase: putA.
* Pyruvate => L-Alanine. L-Alanine + NAD+ + H2O <=> Pyruvate + Ammonia + NADH + H+ (R00396, EC 1.4.1.1). Catalysed by alanine dehydrogenase: ald (EOJ32_03670).
* L-Alanine => Pyruvate. L-Alanine + Glyoxylate <=> Pyruvate + Glycine (R00369, EC 2.6.1.44). Catalysed by alanine-glyoxylate transaminase / serine-glyoxylate transaminase / serine-pyruvate transaminase: EOJ32_04515.
* L-Aspartate <=> Oxaloacetate. L-Aspartate + 2-Oxoglutarate <=> Oxaloacetate + L-Glutamate (R00355, EC 2.6.1.1). Catalysed by aspartate aminotransferase: EOJ32_12035, EOJ32_19715; aspartate aminotransferase: EOJ32_03745.
* L-Asparagine => L-Aspartate. L-Asparagine + H2O <=> L-Aspartate + Ammonia (R00485, EC 3.5.1.1). Catalysed by L-asparaginase: EOJ32_02965.
* L-Aspartate <=> D-Aspartate (R00491, EC 5.1.1.13). Catalysed by aspartate racemase: EOJ32_17270.
* L-Aspartate => N6-(1,2-Dicarboxyethyl)-AMP. GTP + IMP + L-Aspartate <=> GDP + Orthophosphate + N6-(1,2-Dicarboxyethyl)-AMP (R01135, EC 6.3.4.4). Catalysed by adenylosuccinate synthase: EOJ32_09350.
* N6-(1,2-Dicarboxyethyl)-AMP => Fumarate. N6-(1,2-Dicarboxyethyl)-AMP <=> Fumarate + AMP (R01083, EC 4.3.2.2). Catalysed by adenylosuccinate lyase: EOJ32_07890.
* L-Aspartate => N-Carbamoyl-L-aspartate. Carbamoyl phosphate + L-Aspartate <=> Orthophosphate + N-Carbamoyl-L-aspartate (R01397, EC 2.1.3.2). Catalysed by aspartate carbamoyltransferase catalytic subunit: EOJ32_04675.
* L-Aspartate => N-(L-Arginino)succinate. ATP + L-Citrulline + L-Aspartate <=> AMP + Diphosphate + N-(L-Arginino)succinate (R01954, EC 6.3.4.5). Catalysed by argininosuccinate synthase: EOJ32_04460.
* N-(L-Arginino)succinate => Fumarate. N-(L-Arginino)succinate <=> Fumarate + L-Arginine (R01086, EC 4.3.2.1). Catalysed by argininosuccinate lyase: argH (EOJ32_04200), EOJ32_18425.

Compounds on the reference map, across all species:
Ammonia; Pyruvate; L-Glutamate; 2-Oxoglutarate; Oxaloacetate; L-Alanine; Succinate; L-Aspartate; L-Glutamine; Fumarate; L-Asparagine; Citrate; Carbamoyl phosphate; Succinate semialdehyde; 4-Aminobutanoate; D-Glucosamine 6-phosphate; D-Aspartate; N-Carbamoyl-L-aspartate; 2-Oxoglutaramate; N-Acetyl-L-aspartate; 2-Oxosuccinamate; 5-Phosphoribosylamine; N-(L-Arginino)succinate; N6-(1,2-Dicarboxyethyl)-AMP; (S)-1-Pyrroline-5-carboxylate; N-Acetylaspartylglutamate; beta-Citryl-L-glutamate; N-Acetylaspartylglutamylglutamate

This pathway is Alanine, aspartate and glutamate metabolism - Paracoccus sp. Arc7-R13.
KEGG pathway parr00250
Class: Metabolism > Amino acid metabolism

Related pathways:
* Glycolysis / Gluconeogenesis; Citrate cycle (TCA cycle); Arginine biosynthesis; Purine metabolism; Pyrimidine metabolism; Glycine, serine and threonine metabolism; Monobactam biosynthesis; Lysine biosynthesis; Arginine and proline metabolism; Histidine metabolism; beta-Alanine metabolism; Cyanoamino acid metabolism; D-Amino acid metabolism; Glutathione metabolism; Amino sugar and nucleotide sugar metabolism; Pyruvate metabolism; Glyoxylate and dicarboxylate metabolism; Butanoate metabolism; C5-Branched dibasic acid metabolism; Nicotinate and nicotinamide metabolism; Pantothenate and CoA biosynthesis; Porphyrin metabolism; Nitrogen metabolism
